One subsystem of EMBL GEMs Corynebacterium freneyi DNF00450, a genome-scale metabolic model of Corynebacterium freneyi DNF00450: 3 reactions and 3 genes.
The model file names no subsystems; reactions are grouped by the subsystem or pathway that their identifiers have in BiGG, VMH, KEGG or MetaCyc, so a group may be only a fragment of its pathway.

1. Acyl Carrier Protein Synthase, EC 3.6.1.-
   CoA + H2O → 2 H+ + Pantetheine 4'-phosphate + Adenosine 3',5'-bisphosphate  (cytosol)
   Genes: WP_052054285.1

2. 2C-methyl-D-erythritol 2,4 cyclodiphosphate dehydratase
   2-C-methyl-D-erythritol 2,4-cyclodiphosphate + H+ + Ferredoxin (reduced form 4:2) → 1-hydroxy-2-methyl-2-(E)-butenyl 4-diphosphate + H2O + Ferredoxin (oxidized form 4:2)  (cytosol)
   Genes: WP_035120840.1

3. Phosphopantothenate-cysteine ligase, EC 6.3.2.5
   D-4'-Phosphopantothenate + CTP + L-Cysteine → N-((R)-4-Phosphopantothenoyl)-L-cysteine + CDP + H+ + Phosphate  (cytosol)
   Genes: WP_035124004.1

Genes: WP_052054285.1, WP_035120840.1, WP_035124004.1

Subsystem: Vitamins and Cofactor Biosynthesis